L-homocysteine biosynthesis in Bacteroides faecium

Class: Amino-acid biosynthesis. Proteins placed by automatic annotation (unreviewed entries).

Sub-pathway: L-homocysteine from S-adenosyl-L-homocysteine
Step 1 of 1: adenosylhomocysteinase (EC 3.13.2.1). Genes: ahcY (BacF7301_02670, A0A6H0KI73)
  S-adenosyl-L-homocysteine + H2O = L-homocysteine + adenosine [RHEA:21708]
